Gluconeogenesis in Paracoccus aurantiacus

Class: Carbohydrate biosynthesis. Proteins placed by automatic annotation (unreviewed entries).

Member: glucose-6-phosphate isomerase (EC 5.3.1.9). Genes: pgi (FQV27_11840, A0A5C6S244)
  alpha-D-glucose 6-phosphate = beta-D-fructose 6-phosphate [RHEA:11816]
Member: triose-phosphate isomerase (EC 5.3.1.1). Genes: FQV27_16380 (A0A5C6RUM3), tpiA (FQV27_03985, A0A5C6S984)
  D-glyceraldehyde 3-phosphate = dihydroxyacetone phosphate [RHEA:18585]
Member: phosphoenolpyruvate carboxykinase (ATP) (EC 4.1.1.49). Genes: pckA (FQV27_08340, A0A5C6S3I0)
  oxaloacetate + ATP = phosphoenolpyruvate + ADP + CO2 [RHEA:18617]
Member: pyruvate carboxylase (EC 6.4.1.1). Genes: pyc (FQV27_00600, A0A5C6S8J5)
  hydrogencarbonate + pyruvate + ATP = oxaloacetate + ADP + phosphate + H(+) [RHEA:20844]
